Organism: Blastomonas natatoria. Proteins placed by automatic annotation (unreviewed entries).

Sub-pathway: phenylpyruvate from prephenate
Step 1 of 1: prephenate dehydratase (EC 4.2.1.51). Genes: C7451_107174 (A0A2V3V298)
  prephenate + H(+) = 3-phenylpyruvate + CO2 + H2O [RHEA:21648]

Pathway: L-phenylalanine biosynthesis (amino-acid biosynthesis) in Blastomonas natatoria.
